# Protein modification > acetylation > NatA/NatE N-terminal acetylase complexes > NatE catalytic component NAA50

Organism: Spirodela polyrhiza
Source: MapMan bin assignment (MapMan store resource 545)

Genes assigned to this bin (1):
- spipo27g0018000

Identifier: 18.2.1.2
Parent bin: Protein modification > acetylation > NatA/NatE N-terminal acetylase complexes
